UMP biosynthesis via salvage pathway in Desulfofustis glycolicus DSM 9705

Class: Pyrimidine metabolism. Proteins placed by automatic annotation (unreviewed entries).

Sub-pathway: UMP from uracil
Step 1 of 1: uracil phosphoribosyltransferase (EC 2.4.2.9). Genes: upp (SAMN02745124_02488, A0A1M5WRE6)
  UMP + diphosphate = 5-phospho-alpha-D-ribose 1-diphosphate + uracil [RHEA:13017]
